Organism: Pisum sativum
Source: MapMan bin assignment (PLAZA 5.0)

Genes assigned to this bin (17):
Psat0s2409g0040 Psat1g172800 Psat2g007480 Psat3g045640 Psat3g149400 Psat4g002840 Psat4g028560 Psat4g149240 Psat4g174000 Psat5g168320 Psat5g168880 Psat6g039880 Psat6g140280 Psat6g150720 Psat6g166920 Psat7g044760 Psat7g052000

MapMan bin: RNA biosynthesis > transcriptional regulation > NF-Y transcription factor complex > component NF-YB
Identifier: 15.5.49.2
Parent bin: RNA biosynthesis > transcriptional regulation > NF-Y transcription factor complex
